Organism: Holospora undulata HU1. Proteins placed by automatic annotation (unreviewed entries).

Other members. Genes: efp (K737_300932, A0A061JHA1)

Pathway: polypeptide chain elongation (protein biosynthesis) in Holospora undulata HU1.
